Pyridoxal phosphate biosynthesis in Frondihabitans PAMC 28766 SR6

Genome GCF_001577365.1 (Actinomycetota); 3 of 8 orthologous groups present.

- pdxH, Pyridoxine/pyridoxamine 5'-phosphate oxidase (COG0259; EC 1.4.3.5): AX769_RS03145 (WP_066275849.1, 193 aa), AX769_RS14760 (WP_066283759.1, 222 aa)
- SNZ1, Pyridoxal 5'-phosphate synthase subunit PdxS (COG0214; EC 4.3.3.6): AX769_RS24735 (WP_066280110.1, 307 aa)
- SNZ2, Pyridoxal 5'-phosphate synthase subunit PdxT (glutamine amidotransferase) (COG0311; EC 4.3.3.6): AX769_RS25260 (WP_239452040.1, 177 aa)
Not found in this genome: PdxB (COG1052), dxs (COG1154), pdxA (COG1995), pdxJ (COG0854), pdxK (COG2240)
